Coenzyme metabolism > prenylquinone biosynthesis > solanesyl diphosphate synthase activities > trans-long-chain prenyl diphosphate synthase (PPPS)
Citrus clementina, MapMan bin assignment (PLAZA 5.0)

Identifier: 7.8.2.2
Parent bin: Coenzyme metabolism > prenylquinone biosynthesis > solanesyl diphosphate synthase activities

Genes assigned to this bin (2):
- LOC18052319 (solanesyl diphosphate synthase 3, chloroplastic/mitochondrial)
- LOC18052318 (solanesyl diphosphate synthase 3, chloroplastic/mitochondrial)
